Thiamine metabolism - Ctenopharyngodon idella (grass carp)
KEGG pathway cide00730
Organism: Ctenopharyngodon idella (grass carp) (Eukaryotes > Animals > Fishes > Cypriniformes)
Derived from the reference map by orthology, which does not show that the pathway is active here.
Class: Metabolism > Metabolism of cofactors and vitamins

Reactions
  Thiamin monophosphate => Thiamine. Thiamin monophosphate + H2O <=> Thiamine + Orthophosphate (R02135, EC 3.1.3.1, 3.1.3.2). Catalysed by alkaline phosphatase: 127495080, 127495177, alpi.2 (127521791), 127521911, alpl (127522546); low molecular weight phosphotyrosine protein phosphatase: acp1 (127505318).
  Thiamine => Thiamin diphosphate. ATP + Thiamine <=> AMP + Thiamin diphosphate (R00619, EC 2.7.6.2). Catalysed by thiamine pyrophosphokinase: tpk1 (127505876).
  Thiamin diphosphate => Thiamin monophosphate. Thiamin diphosphate + H2O <=> Thiamin monophosphate + Orthophosphate (R00615, EC 3.6.1.15). Catalysed by nucleoside-triphosphatase: ntpcr (127524820), 127525437.
  Thiamin triphosphate => Thiamin diphosphate. Thiamin triphosphate + H2O <=> Thiamin diphosphate + Orthophosphate (R00618, EC 3.6.1.28). Catalysed by thiamine-triphosphatase: thtpa (127506388).
  Thiamin diphosphate => Thiamin triphosphate. Thiamin diphosphate + ADP <=> Thiamin triphosphate + AMP (R11319, EC 2.7.4.3). Catalysed by adenylate kinase: ak7b (127498647), ak2 (127500795), ak1 (127512030), ak5l (127512673), ak8 (127512702), ak4 (127513993), ak5 (127523548).
  [Enzyme]-cysteine + L-Cysteine => [Enzyme]-S-sulfanylcysteine. [Enzyme]-cysteine + L-Cysteine <=> [Enzyme]-S-sulfanylcysteine + L-Alanine (R07460, EC 2.8.1.7). Catalysed by cysteine desulfurase: nfs1 (127522454).
